Myo-inositol biosynthesis in Dolosigranulum pigrum ATCC 51524

Class: Polyol metabolism. Proteins placed by automatic annotation (unreviewed entries).

Other members. Genes: HMPREF9703_00721 (H3NDU0)
